Organism: Shinella zoogloeoides. Proteins placed by automatic annotation (unreviewed entries).

Sub-pathway: isocitrate from oxaloacetate
Step 1 of 2: citrate synthase (unknown stereospecificity) (EC 2.3.3.16); citrate (Si)-synthase (EC 2.3.3.1). Genes: gltA (GR156_00295, A0A6N8T985)
  oxaloacetate + acetyl-CoA + H2O = citrate + CoA + H(+) [RHEA:16845]
Step 2 of 2: aconitate hydratase (EC 4.2.1.3); 2-methylisocitrate dehydratase (EC 4.2.1.99). Genes: acnA (GR156_18770, A0A6N8TMK5)
  citrate = D-threo-isocitrate [RHEA:10336]
  (2S,3R)-3-hydroxybutane-1,2,3-tricarboxylate = 2-methyl-cis-aconitate + H2O [RHEA:17941]

Sub-pathway: succinate from succinyl-CoA (ligase route)
Step 1 of 1: succinate--CoA ligase (ADP-forming) (EC 6.2.1.5); succinate--CoA ligase (GDP-forming) (EC 6.2.1.4). Genes: sucD (GR156_15545, A0A6N8TEN5)
  succinate + ATP + CoA = succinyl-CoA + ADP + phosphate [RHEA:17661]
  GTP + succinate + CoA = succinyl-CoA + GDP + phosphate [RHEA:22120]
Step 1 of 1: succinate--CoA ligase (ADP-forming) (EC 6.2.1.5); succinate--CoA ligase (GDP-forming) (EC 6.2.1.4); malate--CoA ligase (EC 6.2.1.9). Genes: sucC (GR156_15550, A0A6N8TKT4)
  succinate + ATP + CoA = succinyl-CoA + ADP + phosphate [RHEA:17661]
  GTP + succinate + CoA = succinyl-CoA + GDP + phosphate [RHEA:22120]
  (S)-malate + ATP + CoA = (S)-malyl-CoA + ADP + phosphate [RHEA:26193]

Sub-pathway: fumarate from succinate (eukaryal route)
Step 1 of 1: succinate dehydrogenase (EC 1.3.5.1). Genes: GR156_15575 (A0A6N8TFK4), sdhB (GR156_15570, A0A6N8TKH0)
  a quinone + succinate = fumarate + a quinol [RHEA:40523]

Sub-pathway: (S)-malate from fumarate
Step 1 of 1: fumarate hydratase (EC 4.2.1.2). Genes: fumC (GR156_01565, A0A6N8TCN2)
  (S)-malate = fumarate + H2O [RHEA:12460]

Not placed at a step:
Other members. Genes: sdhD (GR156_15580, A0A6N8TKS9)

Pathway: tricarboxylic acid cycle (carbohydrate metabolism) in Shinella zoogloeoides.
